Bacterial secretion system - Dysgonomonas sp. HDW5A
KEGG pathway dys03070
Organism: Dysgonomonas sp. HDW5A (Prokaryotes > Bacteria > Bacteroidota > Dysgonomonas)
Genes are placed on KEGG's reference pathway by orthology. The organism may not use every step.
Class: Environmental Information Processing > Membrane transport

Gram-negative bacteria secrete a wide range of proteins whose functions include biogenesis of organelles, such as pilli and flagella, nutrient acquisition, virulence, and efflux of drugs and other toxins. Six distinct secretion systems have been shown to mediate protein export through the inner and outer membranes of Gram-negative bacteria. These pathways are highly conserved throughout the Gram-negative bacterial species. In Gram-positive bacteria, secreted proteins are commonly translocated across the single membrane by the Sec pathway or the two-arginine (Tat) pathway.

## Genes
* G7050_05780: TolC family protein [K12340]
* G7050_08565: TolC family protein [K12340]
* G7050_11385: TolC family protein [K12340]
* G7050_16955: TolC family protein [K12340]
* G7050_09915: TolC family protein [K12340]
* G7050_15225: protein translocase subunit SecDF [K12257]
* secE (G7050_05015): preprotein translocase subunit SecE [K03073]
* secG (G7050_04875): preprotein translocase subunit SecG [K03075]
* secY (G7050_09455): preprotein translocase subunit SecY [K03076]
* yajC (G7050_15955): preprotein translocase subunit YajC [K03210]
* yidC (G7050_16515): membrane protein insertase YidC [K03217]
* secA (G7050_15815): preprotein translocase subunit SecA [K03070; EC 7.4.2.8]
* ftsY (G7050_02950): signal recognition particle-docking protein FtsY [K03110]
* ffh (G7050_10205): signal recognition particle protein [K03106; EC 3.6.5.4]
* tatA (G7050_10985): twin-arginine translocase TatA/TatE family subunit [K03116]
* tatC (G7050_10990): twin-arginine translocase subunit TatC [K03118]
